Cholesterol metabolism in Corynebacteriumruchotii NCTC10254
Subsystem of AGORA2 Corynebacteriumruchotii NCTC10254, a genome-scale metabolic model of Corynebacteriumruchotii NCTC10254, version 2.01. It holds 3 reactions and 2 genes.
Reactions are grouped by the subsystem they have in other AGORA2 strains.

reaction | equation | compartment | EC | gene rule | PMID
DMATT: Dimethylallyltranstransferase | Dimethylallyl diphosphate + Isopentenyl diphosphate → Geranyl diphosphate + Diphosphate | cytoplasm | 2.5.1.1 | unknown gene and DR045_RS04905 and unknown genes | -
GRTT: Geranyltranstransferase | Geranyl diphosphate + Isopentenyl diphosphate → Farnesyl diphosphate + Diphosphate | cytoplasm | 2.5.1.10 | DR045_RS02665 or unknown genes and DR045_RS04905 and unknown gene) | -
FRTT: Farnesyltranstransferase | Farnesyl diphosphate + Isopentenyl diphosphate → 2-trans,6-trans,10-trans-geranylgeranyl diphosphate(3-) + Diphosphate | cytoplasm | 2.5.1.29 | DR045_RS02665 or DR045_RS04905 | -